Biotin metabolism - Corynebacterium xerosis
KEGG pathway cxe00780
Organism: Corynebacterium xerosis (Prokaryotes > Bacteria > Actinomycetota > Corynebacterium)
Derived from the reference map by orthology, which does not show that the pathway is active here.
Class: Metabolism > Metabolism of cofactors and vitamins

Biotin (vitamin H or vitamin B7) is the essential cofactor of biotin-dependent carboxylases, such as pyruvate carboxylase and acetyl-CoA carboxylase. Mammals cannot synthesize biotin, while in bacteria, fungi, and plants it is synthesized from pimelate thioester through different pathways. In E. coli and many organisms, pimelate thioester is derived from malonyl-ACP. The pathway starts with the methylation to malonyl-ACP methyl ester, followed by the fatty acid chain elongation cycle to form pimeloyl-ACP methyl ester, which is then demethylated to form pimeloyl-ACP. Pimeloyl-ACP is converted to biotin through the final four steps in the biotin bicyclic ring assembly, which are conserved among biotin-producing organisms. In B. subtilis, biotin is derived from pimeloyl-ACP formed by oxidative cleavage of long-chain acyl-ACPs. Some bacteria synthesize biotin from pimeloyl-CoA derived from pimelate. Biotin is covalently attached to biotin-dependent carboxylase by biotin protein ligase, also known as holocarboxylase synthase in mammals, to form an active holocarboxylase. After degradation of the biotinylated carboxylase into biocytin, it is further degraded by biotinidase to release free biotin, which is recycled in holocarboxylase synthesis. Biotin is catabolized by beta-oxidation of the valeric acid side chain or oxidation of sulfur in the heterocyclic ring.

Biotin biosynthesis, pimeloyl-ACP/CoA => biotin (module M00123, complete in this genome):
1. Pimeloyl-[acyl-carrier protein] => 8-Amino-7-oxononanoate. Pimeloyl-[acyl-carrier protein] + L-Alanine <=> 8-Amino-7-oxononanoate + Acyl-carrier protein + CO2 (R10124, EC 2.3.1.47). Catalysed by 8-amino-7-oxononanoate synthase: FOB82_00460.
2. New starting compound: Pimeloyl-CoA => 8-Amino-7-oxononanoate. Pimeloyl-CoA + L-Alanine <=> 8-Amino-7-oxononanoate + CoA + CO2 (R03210, EC 2.3.1.47). Catalysed by 8-amino-7-oxononanoate synthase: FOB82_00460.
3. 8-Amino-7-oxononanoate => 7,8-Diaminononanoate. S-Adenosyl-L-methionine + 8-Amino-7-oxononanoate <=> S-Adenosyl-4-methylthio-2-oxobutanoate + 7,8-Diaminononanoate (R03231, EC 2.6.1.62). Catalysed by adenosylmethionine---8-amino-7-oxononanoate aminotransferase: FOB82_12820.
4. 7,8-Diaminononanoate => Dethiobiotin. ATP + 7,8-Diaminononanoate + CO2 <=> ADP + Orthophosphate + Dethiobiotin (R03182, EC 6.3.3.3). Catalysed by dethiobiotin synthetase: FOB82_12815, FOB82_12835.
5. Dethiobiotin => Biotin. Dethiobiotin + Sulfur donor + 2 S-Adenosyl-L-methionine + 2 e- + 2 H+ <=> Biotin + 2 L-Methionine + 2 5'-Deoxyadenosine (R01078, EC 2.8.1.6). Catalysed by biotin synthase: bioB (FOB82_00470).

Further reactions:
  3-Ketoglutaryl-[acp] methyl ester => 3-Hydroxyglutaryl-[acp] methyl ester. 3-Ketoglutaryl-[acp] methyl ester + NADPH + H+ <=> 3-Hydroxyglutaryl-[acp] methyl ester + NADP+ (R10116, EC 1.1.1.100). Catalysed by 3-oxoacyl-[acyl-carrier protein] reductase: FOB82_03735.
  3-Ketopimeloyl-[acp] methyl ester => 3-Hydroxypimeloyl-[acp] methyl ester. 3-Ketopimeloyl-[acp] methyl ester + NADPH + H+ <=> 3-Hydroxypimeloyl-[acp] methyl ester + NADP+ (R10120, EC 1.1.1.100). Catalysed by 3-oxoacyl-[acyl-carrier protein] reductase: FOB82_03735.
  8-Amino-7-(carboxyamino)nonanoate => Dethiobiotin. 8-Amino-7-(carboxyamino)nonanoate + ATP <=> Dethiobiotin + ADP + Orthophosphate (R12934, EC 6.3.3.3). Catalysed by dethiobiotin synthetase: FOB82_12815, FOB82_12835.
  Biotin => Biotinyl-5'-AMP. ATP + Biotin <=> Diphosphate + Biotinyl-5'-AMP (R01074, EC 6.3.4.15). Catalysed by BirA family transcriptional regulator, biotin operon repressor / biotin---[acetyl-CoA-carboxylase] ligase: FOB82_02820.
  Biotinyl-5'-AMP => Holo-[carboxylase]. Biotinyl-5'-AMP + Apo-[carboxylase] <=> AMP + Holo-[carboxylase] (R05145, EC 6.3.4.15). Catalysed by BirA family transcriptional regulator, biotin operon repressor / biotin---[acetyl-CoA-carboxylase] ligase: FOB82_02820.

Compounds on the reference map, across all species:
L-Lysine; Urea; Biotin; 7,8-Diaminononanoate; Pimeloyl-CoA; 8-Amino-7-oxononanoate; Malonyl-[acyl-carrier protein]; Biotinyl-CoA; Dethiobiotin; Pimelate; Biocytin; Biotinyl-5'-AMP; Holo-[carboxylase]; Malonyl-[acp] methyl ester; Pimeloyl-[acyl-carrier protein]; Pimeloyl-[acyl-carrier protein] methyl ester; 3-Ketoglutaryl-[acp] methyl ester; 3-Hydroxyglutaryl-[acp] methyl ester; Enoylglutaryl-[acp] methyl ester; Glutaryl-[acp] methyl ester; 3-Ketopimeloyl-[acp] methyl ester; 3-Hydroxypimeloyl-[acp] methyl ester; Enoylpimeloyl-[acp] methyl ester; Bisnorbiotin; Tetranorbiotin; Biotin sulfoxide; Biotin sulfone; Long-chain acyl-[acyl-carrier protein]; 8-Amino-7-(carboxyamino)nonanoate

Modules complete in this genome:
  Biotin biosynthesis, pimeloyl-ACP/CoA => biotin (M00123)

Related pathways:
  Fatty acid biosynthesis; Lysine degradation
